Organism: Enterococcus plantarum. Proteins placed by automatic annotation (unreviewed entries).

Sub-pathway: XMP from xanthine
Step 1 of 1: xanthine phosphoribosyltransferase (EC 2.4.2.22). Genes: xpt (CI088_05240, A0A2W3Z626)
  XMP + diphosphate = xanthine + 5-phospho-alpha-D-ribose 1-diphosphate [RHEA:10800]

Pathway: XMP biosynthesis via salvage pathway (purine metabolism) in Enterococcus plantarum.
